Organism: Pseudomonas mucidolens. Proteins placed by automatic annotation (unreviewed entries).

Sub-pathway: N-formimidoyl-L-glutamate from L-histidine
Step 1 of 3: histidine ammonia-lyase (EC 4.3.1.3). Genes: hutH (SAMN05216202_4235, A0A1H2NNU5)
  L-histidine = trans-urocanate + NH4(+) [RHEA:21232]
Step 2 of 3: urocanate hydratase (EC 4.2.1.49). Genes: hutU (SAMN05216202_4240, A0A1H2NPQ0)
  4-imidazolone-5-propanoate = trans-urocanate + H2O [RHEA:13101]
Step 3 of 3: imidazolonepropionase (EC 3.5.2.7). Genes: hutI (SAMN05216202_4233, A0A1H2NNE7)
  4-imidazolone-5-propanoate + H2O = N-formimidoyl-L-glutamate [RHEA:23660]

Pathway: L-histidine degradation into L-glutamate (amino-acid degradation) in Pseudomonas mucidolens.
